Organism: Anopheles dirus. Proteins placed by automatic annotation (unreviewed entries).

Sub-pathway: D-glyceraldehyde 3-phosphate and glycerone phosphate from D-glucose
Step 1 of 4: hexokinase (EC 2.7.1.1); glucokinase (EC 2.7.1.2); mannokinase (EC 2.7.1.7). Genes: ADIR000084 (A0A182MXI1)
  D-glucose + ATP = D-glucose 6-phosphate + ADP + H(+) [RHEA:17825]
  a D-hexose + ATP = a D-hexose 6-phosphate + ADP + H(+) [RHEA:22740]
  D-fructose + ATP = D-fructose 6-phosphate + ADP + H(+) [RHEA:16125]
  D-mannose + ATP = D-mannose 6-phosphate + ADP + H(+) [RHEA:11028]
Step 2 of 4: glucose-6-phosphate isomerase (EC 5.3.1.9). Genes: pgi (A0A182MXC1)
  alpha-D-glucose 6-phosphate = beta-D-fructose 6-phosphate [RHEA:11816]
Step 3 of 4: 6-phosphofructokinase (EC 2.7.1.11). Genes: ADIR007125 (A0A182NHK2)
  beta-D-fructose 6-phosphate + ATP = beta-D-fructose 1,6-bisphosphate + ADP + H(+) [RHEA:16109]
Step 4 of 4: fructose-bisphosphate aldolase (EC 4.1.2.13). Genes: ADIR010300 (A0A182NRL0)
  beta-D-fructose 1,6-bisphosphate = D-glyceraldehyde 3-phosphate + dihydroxyacetone phosphate [RHEA:14729]

Sub-pathway: D-glyceraldehyde 3-phosphate from glycerone phosphate
Step 1 of 1: triose-phosphate isomerase (EC 5.3.1.1). Genes: ADIR010469 (A0A182NS29)
  D-glyceraldehyde 3-phosphate = dihydroxyacetone phosphate [RHEA:18585]

Sub-pathway: pyruvate from D-glyceraldehyde 3-phosphate
Step 1 of 5: glyceraldehyde-3-phosphate dehydrogenase (phosphorylating) (EC 1.2.1.12); glyceraldehyde-3-phosphate dehydrogenase (NAD(P)(+)) (phosphorylating) (EC 1.2.1.59). Genes: ADIR004835 (A0A182NB09)
  D-glyceraldehyde 3-phosphate + phosphate + NAD(+) = (2R)-3-phospho-glyceroyl phosphate + NADH + H(+) [RHEA:10300]
Step 2 of 5: phosphoglycerate kinase (EC 2.7.2.3). Genes: ADIR010851 (A0A182NT61)
  (2R)-3-phosphoglycerate + ATP = (2R)-3-phospho-glyceroyl phosphate + ADP [RHEA:14801]
Step 5 of 5: pyruvate kinase (EC 2.7.1.40). Genes: ADIR009050 (A0A182NN15)
  pyruvate + ATP = phosphoenolpyruvate + ADP + H(+) [RHEA:18157]

Not placed at a step:
Other members. Genes: ADIR000754 (A0A182MZE9)

Pathway: glycolysis (carbohydrate degradation) in Anopheles dirus.
